Organism: Cohnella thailandensis. Proteins placed by automatic annotation (unreviewed entries).

Sub-pathway: L-leucine from 3-methyl-2-oxobutanoate
Step 1 of 4: 2-isopropylmalate synthase (EC 2.3.3.13). Genes: leuA (H7B67_05975, A0A841SRT2), leuA (H7B67_17930, A0A841SXK5)
  3-methyl-2-oxobutanoate + acetyl-CoA + H2O = (2S)-2-isopropylmalate + CoA + H(+) [RHEA:21524]
Step 2 of 4: 3-isopropylmalate dehydratase (EC 4.2.1.33). Genes: leuD (H7B67_21800, A0A841T127), leuC (H7B67_21795, A0A841T323)
  (2R,3S)-3-isopropylmalate = (2S)-2-isopropylmalate [RHEA:32287]
Step 3 of 4: 3-isopropylmalate dehydrogenase (EC 1.1.1.85). Genes: leuB (H7B67_05995, A0A841SMF3)
  (2R,3S)-3-isopropylmalate + NAD(+) = 4-methyl-2-oxopentanoate + CO2 + NADH [RHEA:32271]
Step 4 of 4: branched-chain-amino-acid transaminase (EC 2.6.1.42). Genes: H7B67_09455 (A0A841SUQ9)
  L-valine + 2-oxoglutarate = 3-methyl-2-oxobutanoate + L-glutamate [RHEA:24813]
  L-leucine + 2-oxoglutarate = 4-methyl-2-oxopentanoate + L-glutamate [RHEA:18321]
  L-isoleucine + 2-oxoglutarate = (S)-3-methyl-2-oxopentanoate + L-glutamate [RHEA:24801]

Pathway: L-leucine biosynthesis (amino-acid biosynthesis) in Cohnella thailandensis.
